# Protein translocation

Organism: Galdieria sulphuraria
Source: MapMan bin assignment (Mercator4 X4, Ensembl Plants 39)

Protein translocation > chloroplast (11):
Gasu_01990 Gasu_06510 Gasu_28610 Gasu_30770 Gasu_32180 Gasu_36240 Gasu_39790 Gasu_40020 Gasu_40340 Gasu_44080 Gasu_53400

Protein translocation > mitochondrion (19):
Gasu_24500, Gasu_09420, Gasu_31740, Gasu_01550, Gasu_16990, Gasu_62480, Gasu_26810, Gasu_07840, Gasu_12220, Gasu_04560, Gasu_43560, Gasu_57670, Gasu_50740, Gasu_23460, Gasu_38790, Gasu_47270, Gasu_25360, Gasu_46090, Gasu_36560

Protein translocation > endoplasmic reticulum (14):
- Gasu_08590 (arsenite-translocating ATPase, ArsA family)
- Gasu_15920 (signal recognition particle subunit SRP54)
- Gasu_19310 (protein transport protein SEC61 subunit gamma)
- Gasu_20600 (uncharacterized protein)
- Gasu_31290 (signal recognition particle subunit SRP19)
- Gasu_34360 (signal recognition particle receptor subunit beta)
- Gasu_41240 (signal recognition particle subunit SRP68)
- Gasu_42690 (signal recognition particle subunit SRP9)
- Gasu_43300 (uncharacterized protein)
- Gasu_45880 (uncharacterized protein)
- Gasu_50110 (signal recognition particle subunit SRP14)
- Gasu_55610 (translocation protein, Sec family)
- Gasu_60350 (fused signal recognition particle receptor)
- Gasu_62520 (signal recognition particle subunit SRP72)

Protein translocation > peroxisome (11):
Gasu_00490, Gasu_10640, Gasu_14380, Gasu_31970, Gasu_34690, Gasu_43540, Gasu_45750, Gasu_49650, Gasu_53710, Gasu_54980, Gasu_55100

Protein translocation > nucleus (20):
- Gasu_02720 (protein transporter)
- Gasu_03300 (uncharacterized protein)
- Gasu_14650 (exportin 1 (Xpo1))
- Gasu_14790 (nucleoporin GLE1)
- Gasu_15130 (importin alpha)
- Gasu_20890 (nucleoporin P54)
- Gasu_23070 (uncharacterized protein)
- Gasu_30740 (GTP-binding nuclear protein Ran)
- Gasu_36300 (importin alpha)
- Gasu_36860 (uncharacterized protein)
- Gasu_38160 (uncharacterized protein)
- Gasu_38200 (Ran-binding protein)
- Gasu_43610 (protein transporter)
- Gasu_47010 (zinc finger (CCCH-type) family protein)
- Gasu_53070 (nucleocytoplasmic transporter)
- Gasu_53080 (E3 SUMO-protein ligase RanBP2)
- Gasu_54690 (RAN GTPase-activating protein 1)
- Gasu_56480 (nucleoporin interacting component family protein)
- Gasu_57590 (uncharacterized protein)
- Gasu_61000 (hypothetical protein)

Identifier: 23
Child terms with annotated genes: Protein translocation > chloroplast (11); Protein translocation > mitochondrion (19); Protein translocation > endoplasmic reticulum (14); Protein translocation > peroxisome (11); Protein translocation > nucleus (20)
